A KEGG organism pathway
Organism: Echinops telfairi (small Madagascar hedgehog) (Eukaryotes > Animals > Mammals > other Eutheria)
The steps and any description are KEGG's general ones. This genome's genes are matched to them by orthology.

Reactions
- Sulfate <=> Adenylyl sulfate. ATP + Sulfate <=> Diphosphate + Adenylyl sulfate (R00529, EC 2.7.7.4). Catalysed by 3'-phosphoadenosine 5'-phosphosulfate synthase: PAPSS1 (101640892), PAPSS2 (101644120), 105979629.
- Adenylyl sulfate => 3'-Phosphoadenylyl sulfate. ATP + Adenylyl sulfate <=> ADP + 3'-Phosphoadenylyl sulfate (R00509, EC 2.7.1.25). Catalysed by 3'-phosphoadenosine 5'-phosphosulfate synthase: PAPSS1, PAPSS2, 105979629.
- 3'-Phosphoadenylyl sulfate => Adenylyl sulfate. 3'-Phosphoadenylyl sulfate + H2O <=> Adenylyl sulfate + Orthophosphate (R00508, EC 3.1.3.7). Catalysed by 3'(2'), 5'-bisphosphate nucleotidase: BPNT1 (101641276); Golgi-resident PAP phosphatase: BPNT2 (101647479).
- Sulfite => Sulfate. Sulfite + Oxygen + H2O <=> Sulfate + Hydrogen peroxide (R00533, EC 1.8.3.1). Catalysed by sulfite oxidase: SUOX (101643899).
- Hydrogen sulfide => S-Sulfanylglutathione. Hydrogen sulfide + Glutathione + Quinone <=> S-Sulfanylglutathione + Hydroquinone (R11929, EC 1.8.5.8). Catalysed by eukaryotic sulfide quinone oxidoreductase: SQOR (101654629).
- S-Sulfanylglutathione => Sulfite. S-Sulfanylglutathione + Oxygen + H2O <=> Glutathione + Sulfite (R08678, EC 1.13.11.18). Catalysed by sulfur dioxygenase: ETHE1 (101660707).
- Methanethiol => Hydrogen sulfide. Methanethiol + Oxygen + H2O <=> Hydrogen sulfide + Formaldehyde + Hydrogen peroxide (R01851, EC 1.8.3.4). Catalysed by methanethiol oxidase: SELENBP1 (101638034).
- Thiosulfate => Sulfite. Thiosulfate + Cyanide ion <=> Sulfite + Thiocyanate (R01931, EC 2.8.1.1). Catalysed by thiosulfate/3-mercaptopyruvate sulfurtransferase: MPST (101638248), TST (101638558).

The pathway described above: Sulfur metabolism - Echinops telfairi (small Madagascar hedgehog)
KEGG pathway etf00920
Class: Metabolism > Energy metabolism

Sulfur is an essential element for life and the metabolism of organic sulfur compounds plays an important role in the global sulfur cycle. Sulfur occurs in various oxidation states ranging from +6 in sulfate to -2 in sulfide (H2S). Sulfate reduction can occur in both an energy consuming assimilatory pathway and an energy producing dissimilatory pathway. The assimilatory pathway, which is found in a wide range of organisms, produces reduced sulfur compounds for the biosynthesis of S-containing amino acids and does not lead to direct excretion of sulfide. In the dissimilatory pathway, which is restricted to obligatory anaerobic bacterial and archaeal lineages, sulfate (or sulfur) is the terminal electron acceptor of the respiratory chain producing large quantities of inorganic sulfide. Both pathways start from the activation of sulfate by reaction with ATP to form adenylyl sulfate (APS). In the assimilatory pathway APS is converted to 3'-phosphoadenylyl sulfate (PAPS) and then reduced to sulfite, and sulfite is further reduced to sulfide by the assimilatory sulfite reductase. In the dissimilatory pathway APS is directly reduced to sulfite, and sulfite is further reduced to sulfide by the dissimilatory sulfite reductase. The capacity for oxidation of sulfur is quite widespread among bacteria and archaea, comprising phototrophs and chemolithoautotrophs. The SOX (sulfur-oxidation) system is a well-known sulfur oxidation pathway and is found in both photosynthetic and non-photosynthetic sulfur-oxidizing bacteria. Green sulfur bacteria and purple sulfur bacteria carry out anoxygenic photosynthesis with reduced sulfur compounds such as sulfide and elemental sulfur, as well as thiosulfate (in some species with the SOX system), as the electron donor for photoautotrophic growth. In some chemolithoautotrophic sulfur oxidizers (such as Thiobacillus denitrificans), it has been suggested that dissimilatory sulfur reduction enzymes operate in the reverse direction, forming a sulfur oxidation pathway from sulfite to APS and then to sulfate.
